A KEGG organism pathway
Organism: Nocardioides aromaticivorans (Prokaryotes > Bacteria > Actinomycetota > Nocardioides)
The steps and any description are KEGG's general ones. This genome's genes are matched to them by orthology.

Reactions:
UDP-glucose => UDP-glucuronate. UDP-glucose + H2O + 2 NAD+ <=> UDP-glucuronate + 2 NADH + 2 H+ (R00286, EC 1.1.1.22). Catalysed by UDPglucose 6-dehydrogenase: CFH99_20570.
L-Ribulose 5-phosphate <=> D-Xylulose 5-phosphate (R05850, EC 5.1.3.4). Catalysed by L-ribulose-5-phosphate 4-epimerase: CFH99_22130.
GDP-mannose <=> GDP-L-galactose (R00889, EC 5.1.3.18). Catalysed by GDP-D-mannose 3', 5'-epimerase: CFH99_20725.
D-Glucuronolactone <=> D-Glucarate. D-Glucuronolactone + NAD+ + 2 H2O <=> D-Glucarate + NADH + H+ (R02957, EC 1.2.1.3). Catalysed by aldehyde dehydrogenase (NAD+): CFH99_01505, CFH99_04160, CFH99_18795, CFH99_19310, CFH99_24625.
2,5-Dioxopentanoate <=> 2-Oxoglutarate. 2,5-Dioxopentanoate + NADP+ + H2O <=> 2-Oxoglutarate + NADPH + H+ (R00264, EC 1.2.1.3). Catalysed by aldehyde dehydrogenase (NAD+): CFH99_01505, CFH99_04160, CFH99_18795, CFH99_19310, CFH99_24625.
GDP-mannose <=> GDP-L-gulose (R07672, EC 5.1.3.18). Catalysed by GDP-D-mannose 3', 5'-epimerase: CFH99_20725.
GDP-L-gulose <=> GDP-L-galactose (R07673, EC 5.1.3.-). Catalysed by GDP-D-mannose 3', 5'-epimerase: CFH99_20725.

This pathway is Ascorbate and aldarate metabolism - Nocardioides aromaticivorans.
KEGG pathway naro00053
Class: Metabolism > Carbohydrate metabolism
